Polypeptide chain elongation in Breoghania corrubedonensis

Class: Protein biosynthesis. Proteins placed by automatic annotation (unreviewed entries).

Other members. Genes: efp (C8N35_10633, A0A2T5V7B7)
